A KEGG organism pathway
Organism: Ferrigenium kumadai (Prokaryotes > Bacteria > Betaproteobacteria > Ferrigenium)
Projected from a reference pathway through KEGG orthologs, so not all of it need apply to this organism.

## Reactions
- (5S,6S)-6-Amino-5-hydroxycyclohexa-1,3-diene-1-carboxylate <=> (1R,6S)-6-Amino-5-oxocyclohex-2-ene-1-carboxylate (R09707, EC 5.3.3.17). Catalysed by trans-2,3-dihydro-3-hydroxyanthranilate isomerase: FGKAn22_07060.
- Chorismate => Anthranilate. Chorismate + L-Glutamine <=> Anthranilate + Pyruvate + L-Glutamate (R00986, EC 4.1.3.27). Catalysed by anthranilate synthase component I: trpE (FGKAn22_03020); anthranilate synthase component II: pabA (FGKAn22_03000).

## Compounds on the reference map, across all species
Anthranilate; Chorismate; Pyocyanine; Octanoyl-CoA; Anthraniloyl-CoA; 2-Heptyl-3-hydroxy-quinolone; Phenazine-1,6-dicarboxylic acid; 2-Amino-2-deoxyisochorismate; (5S,6S)-6-Amino-5-hydroxycyclohexa-1,3-diene-1-carboxylate; (1R,6S)-6-Amino-5-oxocyclohex-2-ene-1-carboxylate; 2-Heptyl-4(1H)-quinolone; 5,10-Dihydrophenazine-1-carboxylate; 9-(Dimethylallyl)-5,10-dihydrophenazine-1-carboxylate; 5-Methylphenazine-1-carboxylate; (1R,6R)-1,4,5,5a,6,9-Hexahydrophenazine-1,6-dicarboxylate; (1R,10aS)-1,4,10,10a-Tetrahydrophenazine-1,6-dicarboxylate; (5aS)-5,5a-Dihydrophenazine-1,6-dicarboxylate; (1R,10aS)-1,4,10,10a-Tetrahydrophenazine-1-carboxylate; (10aS)-10,10a-Dihydrophenazine-1-carboxylate; (1R)-1,4,5,10-Tetrahydrophenazine-1-carboxylate; Phenazine-1-carboxylate; (2-Aminobenzoyl)acetyl-CoA; (2-Aminobenzoyl)acetate; (1R,5aS,6R)-4a-Hydroxy-1,4,4a,5,5a,6,9,10a-octahydrophenazine-1,6-dicarboxylate; 5,10-Dihydrophenazine-1,6-dicarboxylate; 5,10-Dihydrophenazine; Phenazine; 1-Hydroxyphenazine; S-Anthraniloyl-L-cysteinyl-protein; S-Octanoyl-L-cysteinyl-protein; 1-(2-Aminophenyl)decane-1,3-dione

The pathway described above: Phenazine biosynthesis - Ferrigenium kumadai
KEGG pathway fku00405
Class: Metabolism > Biosynthesis of other secondary metabolites

## Related pathways
- Phenylalanine, tyrosine and tryptophan biosynthesis
